Pathway: Lipoic acid metabolism - Gloeothece citriformis
KEGG pathway cyc00785
Organism: Gloeothece citriformis (Prokaryotes > Bacteria > Cyanobacteriota > Gloeothece)
Projected from a reference pathway through KEGG orthologs, so not all of it need apply to this organism.
Class: Metabolism > Metabolism of cofactors and vitamins

Pyruvate oxidation, pyruvate => acetyl-CoA (module M00307, complete in this genome)
Step 1: Pyruvate + Thiamin diphosphate => 2-(alpha-Hydroxyethyl)thiamine diphosphate. Pyruvate + Thiamin diphosphate <=> 2-(alpha-Hydroxyethyl)thiamine diphosphate + CO2 (R00014, EC 1.2.4.1). Catalysed by pyruvate dehydrogenase E1 component subunit alpha: PCC7424_0585; pyruvate dehydrogenase E1 component subunit beta: PCC7424_1029.
Step 2: 2-(alpha-Hydroxyethyl)thiamine diphosphate + Enzyme N6-(lipoyl)lysine <=> [Dihydrolipoyllysine-residue acetyltransferase] S-acetyldihydrolipoyllysine + Thiamin diphosphate (R03270, EC 1.2.4.1). Catalysed by pyruvate dehydrogenase E1 component subunit alpha: PCC7424_0585; pyruvate dehydrogenase E1 component subunit beta: PCC7424_1029.
Step 3: [Dihydrolipoyllysine-residue acetyltransferase] S-acetyldihydrolipoyllysine => Acetyl-CoA + Enzyme N6-(dihydrolipoyl)lysine. Acetyl-CoA + Enzyme N6-(dihydrolipoyl)lysine <=> CoA + [Dihydrolipoyllysine-residue acetyltransferase] S-acetyldihydrolipoyllysine (R02569, EC 2.3.1.12). Catalysed by pyruvate dehydrogenase E2 component (dihydrolipoyllysine-residue acetyltransferase): PCC7424_0443.
* Alternative to steps 1-3: Pyruvate => Acetyl-CoA. Pyruvate + CoA + NAD+ <=> Acetyl-CoA + CO2 + NADH + H+ (R00209, EC 1.2.1.104). Catalysed by pyruvate dehydrogenase E1 component subunit alpha: PCC7424_0585; pyruvate dehydrogenase E1 component subunit beta: PCC7424_1029; dihydrolipoyl dehydrogenase: PCC7424_0247; pyruvate dehydrogenase E2 component (dihydrolipoyllysine-residue acetyltransferase): PCC7424_0443. Alternatively: 2 Reduced ferredoxin + Acetyl-CoA + CO2 + 2 H+ <=> 2 Oxidized ferredoxin + Pyruvate + CoA (R01196, EC 1.2.7.1). Catalysed by pyruvate-ferredoxin/flavodoxin oxidoreductase: PCC7424_1261. Alternatively: Pyruvate + CoA + Oxidized flavodoxin <=> Acetyl-CoA + CO2 + Reduced flavodoxin (R10866, EC 1.2.8.1). Catalysed by pyruvate-ferredoxin/flavodoxin oxidoreductase: PCC7424_1261.
Step 4: Enzyme N6-(dihydrolipoyl)lysine <=> Enzyme N6-(lipoyl)lysine. Enzyme N6-(dihydrolipoyl)lysine + NAD+ <=> Enzyme N6-(lipoyl)lysine + NADH + H+ (R07618, EC 1.8.1.4). Catalysed by dihydrolipoyl dehydrogenase: PCC7424_0247.

Lipoic acid biosynthesis, plants and bacteria, octanoyl-ACP => dihydrolipoyl-E2/H (module M00881, complete in this genome)
Step 1: Octanoyl-[acp] => [Lipoyl-carrier protein E2]-N6-octanoyl-L-lysine. Octanoyl-[acp] + Lipoyl-carrier protein E2 <=> [Lipoyl-carrier protein E2]-N6-octanoyl-L-lysine + Acyl-carrier protein (R12427, EC 2.3.1.181). Catalysed by lipoyl(octanoyl) transferase: PCC7424_4188.
Step 2: [Lipoyl-carrier protein E2]-N6-octanoyl-L-lysine => Enzyme N6-(dihydrolipoyl)lysine. [Lipoyl-carrier protein E2]-N6-octanoyl-L-lysine + [Fe-S] cluster scaffold protein carrying a [4Fe-4S]2+ cluster + 2 S-Adenosyl-L-methionine + 2 Reduced [2Fe-2S] ferredoxin + 8 H+ <=> Enzyme N6-(dihydrolipoyl)lysine + [Fe-S] cluster scaffold protein + 2 Hydrogen sulfide + 4 Fe2+ + 2 L-Methionine + 2 5'-Deoxyadenosine + 2 Oxidized [2Fe-2S] ferredoxin (R12423, EC 2.8.1.8). Catalysed by lipoyl synthase: PCC7424_1107, PCC7424_3346.
Step 3: From the substrate of step 1: Octanoyl-[acp] => [Glycine cleavage system H]-N6-octanoyl-L-lysine. Octanoyl-[acp] + Glycine cleavage system H <=> [Glycine cleavage system H]-N6-octanoyl-L-lysine + Acyl-carrier protein (R12428, EC 2.3.1.181). Catalysed by lipoyl(octanoyl) transferase: PCC7424_4188.
Step 4: [Glycine cleavage system H]-N6-octanoyl-L-lysine => Dihydrolipoylprotein. [Glycine cleavage system H]-N6-octanoyl-L-lysine + [Fe-S] cluster scaffold protein carrying a [4Fe-4S]2+ cluster + 2 S-Adenosyl-L-methionine + 2 Reduced [2Fe-2S] ferredoxin + 8 H+ <=> Dihydrolipoylprotein + [Fe-S] cluster scaffold protein + 2 Hydrogen sulfide + 4 Fe2+ + 2 L-Methionine + 2 5'-Deoxyadenosine + 2 Oxidized [2Fe-2S] ferredoxin (R12424, EC 2.8.1.8). Catalysed by lipoyl synthase: PCC7424_1107, PCC7424_3346.

Glycine cleavage system (module M00621, complete in this genome)
Step 1: Glycine + Lipoylprotein <=> [Protein]-S8-aminomethyldihydrolipoyllysine + CO2 (R03425, EC 1.4.4.2). Catalysed by glycine cleavage system P protein (glycine dehydrogenase): PCC7424_4759.
Step 2: [Protein]-S8-aminomethyldihydrolipoyllysine + Tetrahydrofolate <=> Dihydrolipoylprotein + 5,10-Methylenetetrahydrofolate + Ammonia (R04125, EC 2.1.2.10). Catalysed by glycine cleavage system T protein (aminomethyltransferase): PCC7424_1647.
Step 3: Dihydrolipoylprotein <=> Lipoylprotein. Dihydrolipoylprotein + NAD+ <=> Lipoylprotein + NADH + H+ (R03815, EC 1.8.1.4). Catalysed by dihydrolipoyl dehydrogenase: PCC7424_0247.
Step 4: From the substrate of step 2: Glycine + Tetrahydrofolate => Ammonia + 5,10-Methylenetetrahydrofolate. Glycine + Tetrahydrofolate + NAD+ <=> 5,10-Methylenetetrahydrofolate + Ammonia + CO2 + NADH + H+ (R01221, EC 1.4.1.27). Catalysed by glycine cleavage system P protein (glycine dehydrogenase): PCC7424_4759; dihydrolipoyl dehydrogenase: PCC7424_0247; glycine cleavage system T protein (aminomethyltransferase): PCC7424_1647; glycine cleavage system H protein: PCC7424_1156.

Modules complete in this genome
* Glycine cleavage system (M00621)
* Pyruvate oxidation, pyruvate => acetyl-CoA (M00307)
* Lipoic acid biosynthesis, plants and bacteria, octanoyl-ACP => dihydrolipoyl-E2/H (M00881)
